Organism: Petunia axillaris
Source: MapMan bin assignment (PLAZA 5.0)

Auxiliary factor (1):
Peaxi162Scf00238g00032

MCM8-9 auxiliary complex (2):
Peaxi162Scf01060g00132, Peaxi162Scf00005g04713

CDC45-recruitment factor (1):
Peaxi162Scf00362g00651

Replicated checkpoint protein (2):
Peaxi162Scf00001g10213, Peaxi162Scf00058g03010

GINS fork maintenance complex (6):
Peaxi162Scf00057g02232 Peaxi162Scf00125g00003 Peaxi162Scf00205g01136 Peaxi162Scf00451g00930 Peaxi162Scf00886g00023 Peaxi162Scf01195g00016

MapMan bin: Cell cycle organisation > DNA replication > initiation
Identifier: 13.2.2
Parent bin: Cell cycle organisation > DNA replication
Child terms with annotated genes: Cell cycle organisation > DNA replication > initiation > auxiliary factor (CDC45) (1); Cell cycle organisation > DNA replication > initiation > MCM8-9 auxiliary complex (2); Cell cycle organisation > DNA replication > initiation > CDC45-recruitment factor (MCM10) (1); Cell cycle organisation > DNA replication > initiation > replicated DNA checkpoint protein (TopBP1) (2); Cell cycle organisation > DNA replication > initiation > GINS DNA replication fork maintenance complex (6)
